# Amino acid metabolism > biosynthesis > glutamate family > histidine > bifunctional phosphoribosyl-ATP diphosphatase and phosphoribosyl-AMP cyclohydrolase

Organism: Arabidopsis thaliana
Source: MapMan bin assignment (PLAZA 5.0)

Genes assigned to this bin (1):
- AT-IE (histidine biosynthesis bifunctional protein (HISIE))

Identifier: 4.1.1.2.3
Parent bin: Amino acid metabolism > biosynthesis > glutamate family > histidine
